Glyoxylate cycle in Pseudodesulfovibrio alkaliphilus

Class: Carbohydrate metabolism. Proteins placed by automatic annotation (unreviewed entries).

Sub-pathway: (S)-malate from isocitrate
Step 2 of 2: malate synthase (EC 2.3.3.9). Genes: glcB (GKC30_06865, A0A7K1KMQ0)
  glyoxylate + acetyl-CoA + H2O = (S)-malate + CoA + H(+) [RHEA:18181]
